Pathway: Sphingolipid metabolism - Mercurialis annua (annual mercury)
KEGG pathway mean00600
Organism: Mercurialis annua (annual mercury) (Eukaryotes > Plants > Eudicots > Spurge family)
The steps and any description are KEGG's general ones. This genome's genes are matched to them by orthology.
Only part of this genome's gene assignments is listed here.
Class: Metabolism > Lipid metabolism

## Sphingosine biosynthesis (module M00099, complete in this genome)
Step 1: Palmitoyl-CoA => 3-Dehydrosphinganine. Palmitoyl-CoA + L-Serine <=> 3-Dehydrosphinganine + CoA + CO2 (R01281, EC 2.3.1.50). Catalysed by serine palmitoyltransferase: 126655215, 126682403.
Step 2: 3-Dehydrosphinganine => Sphinganine. Sphinganine + NADP+ <=> 3-Dehydrosphinganine + NADPH + H+ (R02978, EC 1.1.1.102). Catalysed by 3-dehydrosphinganine reductase: 126667238.
Step 3: Sphinganine => Dihydroceramide. Acyl-CoA + Sphinganine <=> CoA + Dihydroceramide (R06517, EC 2.3.1.291, 2.3.1.297). Catalysed by very-long-chain ceramide synthase: 126673996, 126687031; ceramide synthase: 126662274.
Step 4: Dihydroceramide => N-Acylsphingosine. Dihydroceramide + 2 Ferrocytochrome b5 + Oxygen + 2 H+ <=> N-Acylsphingosine + 2 Ferricytochrome b5 + 2 H2O (R06519, EC 1.14.19.17). Catalysed by sphingolipid 4-desaturase/C4-monooxygenase: 126664879.
Step 5: N-Acylsphingosine => Sphingosine. N-Acylsphingosine + H2O <=> Fatty acid + Sphingosine (R01494, EC 3.5.1.23). Catalysed by neutral ceramidase: 126664504, 126666185, 126687175.

## Sphingosine degradation (module M00100, complete in this genome)
Step 1: Sphingosine => Sphingosine 1-phosphate. Sphingosine + ATP <=> Sphingosine 1-phosphate + ADP (R01926, EC 2.7.1.91). Catalysed by sphingosine kinase: 126665602.
Step 2: Sphingosine 1-phosphate => Ethanolamine phosphate. Sphingosine 1-phosphate <=> Ethanolamine phosphate + Hexadecenal (R06516, EC 4.1.2.27). Catalysed by sphinganine-1-phosphate aldolase: 126655244, 130014774.

## Further reactions
Dihydroceramide => Sphinganine. Dihydroceramide + H2O <=> Fatty acid + Sphinganine (R06518, EC 3.5.1.23). Catalysed by dihydroceramidase: 126669647; neutral ceramidase: 126664504, 126666185, 126687175.
Sphinganine => Sphinganine 1-phosphate. ATP + Sphinganine <=> ADP + Sphinganine 1-phosphate (R02976, EC 2.7.1.91). Catalysed by sphingosine kinase: 126665602.
Sphinganine 1-phosphate => Ethanolamine phosphate. Sphinganine 1-phosphate <=> Ethanolamine phosphate + Hexadecanal (R02464, EC 4.1.2.27). Catalysed by sphinganine-1-phosphate aldolase: 126655244, 130014774.
Sphinganine => Phytosphingosine. Sphinganine + 2 Ferrocytochrome b5 + Oxygen + 2 H+ <=> Phytosphingosine + 2 Ferricytochrome b5 + H2O (R06525, EC 1.14.18.5). Catalysed by sphinganine C4-monooxygenase: 126653803, 126654854.
Phytoceramide => Phytosphingosine. Phytoceramide + H2O <=> Fatty acid + Phytosphingosine (R06528, EC 3.5.1.23). Catalysed by neutral ceramidase: 126664504, 126666185, 126687175.
Dihydroceramide => Phytoceramide. Dihydroceramide + 2 Ferrocytochrome b5 + Oxygen + 2 H+ <=> Phytoceramide + 2 Ferricytochrome b5 + H2O (R06526, EC 1.14.18.5). Catalysed by sphinganine C4-monooxygenase: 126653803, 126654854.
N-Acylsphingosine => Ceramide 1-phosphate. ATP + N-Acylsphingosine <=> ADP + Ceramide 1-phosphate (R01495, EC 2.7.1.138). Catalysed by ceramide kinase: 126673583.
Digalactosylceramide => Galactosylceramide. Digalactosylceramide + H2O <=> Galactosylceramide + D-Galactose (R04019, EC 3.2.1.22). Catalysed by alpha-galactosidase: 126661069, 126665825, 126683033, 126683071.
Sphingosine => N-Acylsphingosine. Acyl-CoA + Sphingosine <=> CoA + N-Acylsphingosine (R01496, EC 2.3.1.291, 2.3.1.297). Catalysed by very-long-chain ceramide synthase: 126673996, 126687031; ceramide synthase: 126662274.
Glucosylceramide => N-Acylsphingosine. Glucosylceramide + H2O <=> D-Glucose + N-Acylsphingosine (R01498, EC 3.2.1.45). Catalysed by non-lysosomal glucosylceramidase: 126660973, 126667660, 126669165.
Lactosylceramide => Glucosylceramide. Lactosylceramide + H2O <=> Glucosylceramide + D-Galactose (R03355, EC 3.2.1.23). Catalysed by beta-galactosidase: 126681053; beta-galactosidase: 126681212.
Gangliotriaosylceramide-II3 sulfate => Lactosylceramide sulfate. Gangliotriaosylceramide-II3 sulfate + H2O <=> Lactosylceramide sulfate + N-Acetyl-D-galactosamine (R12963, EC 3.2.1.52). Catalysed by hexosaminidase: 126655184, 126661005, 126682499.
Globoside => alpha-D-Galactosyl-(1->4)-beta-D-galactosyl-(1->4)-beta-D-glucosyl-(1<->1)-ceramide. alpha-D-Galactosyl-(1->4)-beta-D-galactosyl-(1->4)-beta-D-glucosyl-(1<->1)-ceramide + N-Acetyl-D-galactosamine <=> Globoside + H2O (R04184, EC 3.2.1.52). Catalysed by hexosaminidase: 126655184, 126661005, 126682499.
alpha-D-Galactosyl-(1->4)-beta-D-galactosyl-(1->4)-beta-D-glucosyl-(1<->1)-ceramide => Lactosylceramide. alpha-D-Galactosyl-(1->4)-beta-D-galactosyl-(1->4)-beta-D-glucosyl-(1<->1)-ceramide + H2O <=> D-Galactose + Lactosylceramide (R03618, EC 3.2.1.22). Catalysed by alpha-galactosidase: 126661069, 126665825, 126683033, 126683071.
D-Galactosyl-N-acetyl-D-galactosaminyl-(N-acetylneuraminyl)-D-galactosyl-D-glucosylceramide => N-Acetyl-D-galactosaminyl-(N-acetylneuraminyl)-D-galactosyl-D-glucosylceramide. D-Galactosyl-N-acetyl-D-galactosaminyl-(N-acetylneuraminyl)-D-galactosyl-D-glucosylceramide + H2O <=> N-Acetyl-D-galactosaminyl-(N-acetylneuraminyl)-D-galactosyl-D-glucosylceramide + D-Galactose (R04633, EC 3.2.1.23). Catalysed by beta-galactosidase: 126681212.
N-Acetyl-D-galactosaminyl-(N-acetylneuraminyl)-D-galactosyl-D-glucosylceramide => GM3. N-Acetyl-D-galactosaminyl-(N-acetylneuraminyl)-D-galactosyl-D-glucosylceramide + H2O <=> GM3 + N-Acetyl-D-galactosamine (R04586, EC 3.2.1.52). Catalysed by hexosaminidase: 126655184, 126661005, 126682499.
GA1 => GA2. GA1 + H2O <=> GA2 + D-Galactose (R05112, EC 3.2.1.23). Catalysed by beta-galactosidase: 126681212.
GA2 => Lactosylceramide. GA2 + H2O <=> Lactosylceramide + N-Acetyl-D-galactosamine (R03492, EC 3.2.1.52). Catalysed by hexosaminidase: 126655184, 126661005, 126682499.
D-Glucosylsphingosine => Sphingosine. D-Glucosylsphingosine + H2O <=> D-Glucose + Sphingosine (R13178, EC 3.2.1.45). Catalysed by non-lysosomal glucosylceramidase: 126660973, 126667660, 126669165.

## Other genes on the map
126665640: saposin [K12382]

## Modules complete in this genome
Sphingosine biosynthesis (M00099)
Sphingosine degradation (M00100)
Ceramide biosynthesis (M00094)
